Ubiquinone biosynthesis in Arenimonas oryziterrae DSM 21050 = YC6267

Class: Cofactor biosynthesis. Proteins placed by automatic annotation (unreviewed entries).

Member: 4-hydroxybenzoate polyprenyltransferase (EC 2.5.1.39). Genes: ubiA (N789_07940, A0A091AYX4)
  all-trans-octaprenyl diphosphate + 4-hydroxybenzoate = 4-hydroxy-3-(all-trans-octaprenyl)benzoate + diphosphate [RHEA:27782]
Member: 2-methoxy-6-polyprenyl-1,4-benzoquinol methylase (EC 2.1.1.201); demethylmenaquinone methyltransferase (EC 2.1.1.163). Genes: ubiE (N789_06350, A0A091AX77)
  a 2-methoxy-6-(all-trans-polyprenyl)benzene-1,4-diol + S-adenosyl-L-methionine = a 5-methoxy-2-methyl-3-(all-trans-polyprenyl)benzene-1,4-diol + S-adenosyl-L-homocysteine + H(+) [RHEA:28286]
  a 2-demethylmenaquinol + S-adenosyl-L-methionine = a menaquinol + S-adenosyl-L-homocysteine + H(+) [RHEA:42640]
Member: 3-demethylubiquinol 3-O-methyltransferase (EC 2.1.1.64); 2-polyprenyl-6-hydroxyphenol methylase (EC 2.1.1.222). Genes: ubiG (N789_00710, A0A091AYQ5)
  a 3-demethylubiquinol + S-adenosyl-L-methionine = a ubiquinol + S-adenosyl-L-homocysteine + H(+) [RHEA:44380]
  a 3-(all-trans-polyprenyl)benzene-1,2-diol + S-adenosyl-L-methionine = a 2-methoxy-6-(all-trans-polyprenyl)phenol + S-adenosyl-L-homocysteine + H(+) [RHEA:31411]
Member: 3-demethoxyubiquinol 3-hydroxylase (EC 1.14.99.60). Genes: coq7 (N789_11695, A0A091AUU1)
  a 5-methoxy-2-methyl-3-(all-trans-polyprenyl)benzene-1,4-diol + AH2 + O2 = a 3-demethylubiquinol + A + H2O [RHEA:50908]
Other members. Genes: N789_07110 (A0A091AV61), N789_08865 (A0A091AVD9), ubiK (N789_08430, A0A091AX35), ubiJ (N789_07115, A0A091AZV4), N789_08860 (A0A091BG87)
